Nucleotide excision repair - Streptococcus dentalis
KEGG pathway sden03420
Organism: Streptococcus dentalis (Prokaryotes > Bacteria > Bacilli > Streptococcus)
The steps and any description are KEGG's general ones. This genome's genes are matched to them by orthology.
Class: Genetic Information Processing > Replication and repair

Nucleotide excision repair (NER) is a mechanism to recognize and repair bulky DNA damage caused by compounds, environmental carcinogens, and exposure to UV-light. In humans hereditary defects in the NER pathway are linked to at least three diseases: xeroderma pigmentosum (XP), Cockayne syndrome (CS), and trichothiodystrophy (TTD). The repair of damaged DNA involves at least 30 polypeptides within two different sub-pathways of NER known as transcription-coupled repair (TCR-NER) and global genome repair (GGR-NER). TCR refers to the expedited repair of lesions located in the actively transcribed strand of genes by RNA polymerase II (RNAP II). In GGR-NER the first step of damage recognition involves XPC-hHR23B complex together with XPE complex (in prokaryotes, uvrAB complex). The following steps of GGR-NER and TCR-NER are similar.

Genes
  mfd (SM121_02185): (GenBank) transcription-repair coupling factor [K03723; EC 5.6.2.4]
  uvrA (SM121_03835): (GenBank) excinuclease ABC subunit UvrA [K03701]
  uvrB (SM121_06355): (GenBank) excinuclease ABC subunit UvrB [K03702]
  uvrC (SM121_06120): (GenBank) excinuclease ABC subunit UvrC [K03703]
  pcrA (SM121_08025): (GenBank) DNA helicase PcrA [K03657; EC 5.6.2.4]
  polA (SM121_01520): (GenBank) DNA polymerase I [K02335; EC 2.7.7.7]
  ligA (SM121_07725): (GenBank) NAD-dependent DNA ligase LigA [K01972; EC 6.5.1.2]
